# Protein homeostasis > protein quality control > plastidial Hsp70 chaperone system

Organism: Chara braunii
Source: MapMan bin assignment (PLAZA 5.0)

Protein homeostasis > protein quality control > plastidial Hsp70 chaperone system > chaperone (cpHsc70) (1):
CBR_g8496

Protein homeostasis > protein quality control > plastidial Hsp70 chaperone system > co-chaperone (Hsp40) (2):
CBR_g600, CBR_g23776

Protein homeostasis > protein quality control > plastidial Hsp70 chaperone system > nucleotide exchange factor (CGE) (1):
CBR_g37635

Identifier: 19.1.4
Parent bin: Protein homeostasis > protein quality control
Child terms with annotated genes: Protein homeostasis > protein quality control > plastidial Hsp70 chaperone system > chaperone (cpHsc70) (1); Protein homeostasis > protein quality control > plastidial Hsp70 chaperone system > co-chaperone (Hsp40) (2); Protein homeostasis > protein quality control > plastidial Hsp70 chaperone system > nucleotide exchange factor (CGE) (1)
